# Quorum sensing - Lysinibacillus varians
KEGG pathway lgy02024
Organism: Lysinibacillus varians (Prokaryotes > Bacteria > Bacilli > Lysinibacillus)
Projected from a reference pathway through KEGG orthologs, so not all of it need apply to this organism.
Class: Cellular Processes > Cellular community - prokaryotes

Interactions and regulation (reference wiring, genes placed by orthology)
* T479_06265 [agrC] activates T479_06270 [agrA] by phosphorylation.
* T479_06270 [agrA] induces expression of T479_06270 [agrA], T479_06265 [agrC] and T479_06255 [agrB].
* T479_06070 [luxS] is linked to R-THMF (relation type not given).
* T479_06255 [agrB] is linked to T479_06265 [agrC] via GBAP.
* T479_11145 [comX] is linked to T479_11860 [comP]/T479_05820 [comP]/T479_11150 [comP] via ComX pheromone.
* T479_11860 [comP]/T479_05820 [comP]/T479_11150 [comP] activates T479_11865 [comA] group (T479_11865 [comA], T479_05825 [comA], T479_11155 [comA], T479_09810 [comA], T479_21700 [comA]) by phosphorylation.
* T479_02695 [spo0F] activates T479_14200 [spo0A] by phosphorylation.
* T479_16040 [spo0B] activates T479_14200 [spo0A] by phosphorylation.

Genes
* T479_06070: S-ribosylhomocysteinase [K07173; EC 4.4.1.21]
* T479_05600: RNA-binding protein Hfq [K03666]
* T479_15945: anthranilate synthase [K01657; EC 4.1.3.27]
* T479_14745: anthranilate synthase subunit I [K01657; EC 4.1.3.27]
* T479_14740: anthranilate synthase subunit II [K01658; EC 4.1.3.27]
* T479_11120: GMP synthase [K01658; EC 4.1.3.27]
* T479_15030: XRE family transcriptional regulator [K07667]
* T479_05520: ABC transporter substrate-binding protein [K02055]
* T479_05535: ABC transporter permease [K02053]
* T479_05530: ABC transporter permease [K02054]
* T479_05540: spermidine/putrescine ABC transporter ATP-binding protein [K02052]
* T479_23190: ethanolamine utilization protein EutJ [K01999]
* T479_10505: ABC transporter permease [K01999]
* T479_23185: ABC transporter permease [K01997]
* T479_10520: ABC transporter permease [K01997]
* T479_23180: ABC transporter [K01998]
* T479_10525: branched-chain amino acid ABC transporter permease [K01998]
* T479_23175: branched-chain amino acid ABC transporter ATP-binding protein [K01995]
* T479_10510: amino acid ABC transporter ATP-binding protein [K01995]
* T479_23170: amino acid ABC transporter ATPase [K01996]
* T479_10515: branched-chain amino acid ABC transporter ATP-binding protein [K01996]
* T479_13600: beta-lactamase [K13075; EC 3.1.1.81]
* T479_17195: long-chain fatty acid--CoA ligase [K01897; EC 6.2.1.3]
* T479_20585: AMP-dependent synthetase [K01897; EC 6.2.1.3]
* T479_19435: long-chain fatty acid--CoA ligase [K01897; EC 6.2.1.3]
* T479_06550: GTP cyclohydrolase [K01497; EC 3.5.4.25]
* T479_06555: 5-amino-6-(5-phosphoribosylamino)uracil reductase [K11752; EC 3.5.4.26, 1.1.1.193]
* T479_06255: hypothetical protein [K07813]
* T479_06265: hypothetical protein [K07706; EC 2.7.13.3]
* T479_06270: hypothetical protein [K07707]
* T479_04730: ABC transporter substrate-binding protein [K15580]
* T479_09320: peptide ABC transporter substrate-binding protein [K15580]
* T479_04725: peptide ABC transporter permease [K15581]
* T479_09325: peptide ABC transporter permease [K15581]
* T479_04720: diguanylate cyclase [K15582]
* T479_09330: ABC transporter permease [K15582]
* T479_04715: peptide ABC transporter ATP-binding protein [K15583]
* T479_09335: peptide ABC transporter ATP-binding protein [K15583]
* T479_04710: peptide ABC transporter substrate-binding protein [K10823]
* T479_09340: peptide ABC transporter ATP-binding protein [K10823]
* T479_10400: hypothetical protein [K20373]
* T479_04660: peptide ABC transporter substrate-binding protein [K02035]
* T479_04700: peptide ABC transporter substrate-binding protein [K02035]
* T479_04705: peptide ABC transporter substrate-binding protein [K02035]
* T479_16665: RGD-containing lipoprotein [K02035]
* T479_20355: peptide ABC transporter substrate-binding protein [K02035]
* T479_08890: DNA-binding protein [K02035]
* T479_04665: peptide ABC transporter permease [K02033]
* T479_04690: peptide ABC transporter permease [K02033]
* T479_11430: peptide ABC transporter permease [K02033]
* T479_16675: peptide ABC transporter permease [K02033]
* T479_20350: peptide ABC transporter permease [K02033]
* T479_08895: ABC transporter permease [K02033]
* T479_04670: peptide ABC transporter permease [K02034]
* T479_04695: peptide ABC transporter permease [K02034]
* T479_11425: peptide ABC transporter permease [K02034]
* T479_16670: peptide ABC transporter permease [K02034]
* T479_20345: diguanylate cyclase [K02034]
* T479_08900: ABC transporter permease [K02034]
* T479_04650: peptide ABC transporter ATP-binding protein [K02031]
* T479_04680: peptide ABC transporter ATPase [K02031]
* T479_11440: peptide ABC transporter ATP-binding protein [K02031]
* T479_16680: ABC transporter ATP-binding protein [K02031]
* dppD (T479_20365): peptide ABC transporter ATP-binding protein [K02031]
* T479_08875: ABC transporter [K02031]
* T479_13505: nickel ABC transporter ATP-binding protein [K02031]
* T479_20360: peptide ABC transporter substrate-binding protein [K02032]
* T479_04655: peptide ABC transporter substrate-binding protein [K02032]
* T479_11435: peptide ABC transporter substrate-binding protein [K02032]
* T479_03075: hypothetical protein [K20375]
* T479_22480: hypothetical protein [K20375]
* T479_23710: OxaA precursor [K03217]
* T479_21520: OxaA precursor [K03217]
* T479_13940: peptidase S8 [K14645; EC 3.4.21.-]
* T479_00110: peptidase S8 [K14645; EC 3.4.21.-]
* T479_11145: hypothetical protein [K02253]
* T479_05810: hypothetical protein [K02251]
* T479_11140: transcriptional regulator [K02251]
* T479_21715: transcriptional regulator [K02251]
* T479_11860: histidine kinase [K07680; EC 2.7.13.3]
* T479_05820: hypothetical protein [K07680; EC 2.7.13.3]
* T479_11150: hypothetical protein [K07680; EC 2.7.13.3]
* T479_11865: regulator [K07691]
* T479_05825: LuxR family transcriptional regulator [K07691]
* T479_11155: LuxR family transcriptional regulator [K07691]
* T479_09810: regulator [K07691]
* T479_21700: regulator [K07691]
* T479_03345: competence protein [K02250]
* T479_03360: regulatory protein [K02250]
* T479_15960: preprotein translocase subunit SecD [K12257]
* T479_23025: preprotein translocase subunit SecE [K03073]
* T479_19230: preprotein translocase subunit SecG [K03075]
* secY (T479_22825): preprotein translocase subunit SecY [K03076]
* T479_15980: preprotein translocase subunit YajC [K03210]
* secA (T479_03340): preprotein translocase subunit SecA [K03070; EC 7.4.2.8]
* secA (T479_03165): preprotein translocase subunit SecA [K03070; EC 7.4.2.8]
* T479_04905: cell division protein FtsY [K03110]
* T479_04915: signal recognition particle protein Srp54 [K03106; EC 3.6.5.4]
* T479_03190: chemotaxis protein CheY [K07692]
* T479_02695: chemotaxis protein CheY [K02490]
* T479_16040: sporulation protein [K06375; EC 2.7.-.-]
* T479_14200: chemotaxis protein CheY [K07699]
* T479_22485: hypothetical protein [K20483; EC 3.13.2.4]
